Solute transport > channels > calcium-dependent anion channel (Ca-ClC)
Spirodela polyrhiza, MapMan bin assignment (MapMan store resource 545)

Identifier: 24.3.14
Parent bin: Solute transport > channels

Genes assigned to this bin (1):
- spipo21g0029300
